Purine metabolism - Nematostella vectensis (starlet sea anemone)
KEGG pathway nve00230
Organism: Nematostella vectensis (starlet sea anemone) (Eukaryotes > Animals > other Eumetazoa > Cnidarians)
Derived from the reference map by orthology, which does not show that the pathway is active here.
Class: Metabolism > Nucleotide metabolism

De novo purine biosynthesis, PRPP + glutamine => IMP (module M00048, complete in this genome)
1) 5-Phospho-alpha-D-ribose 1-diphosphate + L-Glutamine => 5-Phosphoribosylamine. 5-Phosphoribosylamine + Diphosphate + L-Glutamate <=> L-Glutamine + 5-Phospho-alpha-D-ribose 1-diphosphate + H2O (R01072, EC 2.4.2.14). Catalysed by amidophosphoribosyltransferase: 5500616.
2) 5-Phosphoribosylamine => 5'-Phosphoribosylglycinamide. ATP + 5-Phosphoribosylamine + Glycine <=> ADP + Orthophosphate + 5'-Phosphoribosylglycinamide (R04144, EC 6.3.4.13). Catalysed by phosphoribosylamine--glycine ligase / phosphoribosylglycinamide formyltransferase / phosphoribosylformylglycinamidine cyclo-ligase: 5509911.
3) 5'-Phosphoribosylglycinamide => 5'-Phosphoribosyl-N-formylglycinamide. 10-Formyltetrahydrofolate + 5'-Phosphoribosylglycinamide <=> Tetrahydrofolate + 5'-Phosphoribosyl-N-formylglycinamide (R04325, EC 2.1.2.2). Catalysed by phosphoribosylamine--glycine ligase / phosphoribosylglycinamide formyltransferase / phosphoribosylformylglycinamidine cyclo-ligase: 5509911.
4) 5'-Phosphoribosyl-N-formylglycinamide => 2-(Formamido)-N1-(5'-phosphoribosyl)acetamidine. ATP + 5'-Phosphoribosyl-N-formylglycinamide + L-Glutamine + H2O <=> ADP + Orthophosphate + 2-(Formamido)-N1-(5'-phosphoribosyl)acetamidine + L-Glutamate (R04463, EC 6.3.5.3). Catalysed by phosphoribosylformylglycinamidine synthase: 5521892.
5) 2-(Formamido)-N1-(5'-phosphoribosyl)acetamidine => Aminoimidazole ribotide. ATP + 2-(Formamido)-N1-(5'-phosphoribosyl)acetamidine <=> ADP + Orthophosphate + Aminoimidazole ribotide (R04208, EC 6.3.3.1). Catalysed by phosphoribosylamine--glycine ligase / phosphoribosylglycinamide formyltransferase / phosphoribosylformylglycinamidine cyclo-ligase: 5509911.
6) Aminoimidazole ribotide => 5-Carboxyamino-1-(5-phospho-D-ribosyl)imidazole. Reaction R07404. No gene is listed for this step.
7) 5-Carboxyamino-1-(5-phospho-D-ribosyl)imidazole <=> 1-(5-Phospho-D-ribosyl)-5-amino-4-imidazolecarboxylate. Reaction R07405. No gene is listed for this step.
- Alternative to steps 6-7: Aminoimidazole ribotide <=> 1-(5-Phospho-D-ribosyl)-5-amino-4-imidazolecarboxylate. 1-(5-Phospho-D-ribosyl)-5-amino-4-imidazolecarboxylate <=> Aminoimidazole ribotide + CO2 (R04209, EC 4.1.1.21). Catalysed by phosphoribosylaminoimidazole carboxylase / phosphoribosylaminoimidazole-succinocarboxamide synthase: 5500615.
8) 1-(5-Phospho-D-ribosyl)-5-amino-4-imidazolecarboxylate <=> 1-(5'-Phosphoribosyl)-5-amino-4-(N-succinocarboxamide)-imidazole. ATP + 1-(5-Phospho-D-ribosyl)-5-amino-4-imidazolecarboxylate + L-Aspartate <=> ADP + Orthophosphate + 1-(5'-Phosphoribosyl)-5-amino-4-(N-succinocarboxamide)-imidazole (R04591, EC 6.3.2.6). Catalysed by phosphoribosylaminoimidazole carboxylase / phosphoribosylaminoimidazole-succinocarboxamide synthase: 5500615.
9) 1-(5'-Phosphoribosyl)-5-amino-4-(N-succinocarboxamide)-imidazole <=> 1-(5'-Phosphoribosyl)-5-amino-4-imidazolecarboxamide. 1-(5'-Phosphoribosyl)-5-amino-4-(N-succinocarboxamide)-imidazole <=> Fumarate + 1-(5'-Phosphoribosyl)-5-amino-4-imidazolecarboxamide (R04559, EC 4.3.2.2). Catalysed by adenylosuccinate lyase: 5516867.
10) 1-(5'-Phosphoribosyl)-5-amino-4-imidazolecarboxamide => 1-(5'-Phosphoribosyl)-5-formamido-4-imidazolecarboxamide. 10-Formyltetrahydrofolate + 1-(5'-Phosphoribosyl)-5-amino-4-imidazolecarboxamide <=> Tetrahydrofolate + 1-(5'-Phosphoribosyl)-5-formamido-4-imidazolecarboxamide (R04560, EC 2.1.2.3). Catalysed by phosphoribosylaminoimidazolecarboxamide formyltransferase / IMP cyclohydrolase: 116601151, 5508907.
11) 1-(5'-Phosphoribosyl)-5-formamido-4-imidazolecarboxamide <=> IMP. IMP + H2O <=> 1-(5'-Phosphoribosyl)-5-formamido-4-imidazolecarboxamide (R01127, EC 3.5.4.10). Catalysed by phosphoribosylaminoimidazolecarboxamide formyltransferase / IMP cyclohydrolase: 116601151, 5508907.

Adenine ribonucleotide degradation, AMP => Urate (module M00958, complete in this genome)
1) AMP => IMP. AMP + H2O <=> IMP + Ammonia (R00181, EC 3.5.4.6). Catalysed by AMP deaminase: 5509958.
2) IMP => Inosine. IMP + H2O <=> Inosine + Orthophosphate (R01126, EC 3.1.3.5). Catalysed by 5'-nucleotidase: 116614078, 116618173, 5516194, 5516196, 5519793; 5'-nucleotidase: 5513868.
3) From the substrate of step 1: AMP => Adenosine. AMP + H2O <=> Adenosine + Orthophosphate (R00183, EC 3.1.3.5). Catalysed by 5'-nucleotidase: 116614078, 116618173, 5516194, 5516196, 5519793; 5'-nucleotidase: 5513868.
4) Adenosine => Inosine. Adenosine + H2O <=> Inosine + Ammonia (R01560, EC 3.5.4.4). Catalysed by adenosine deaminase: 5517558; purine-nucleoside/S-methyl-5'-thioadenosine phosphorylase / adenosine deaminase: 5507551.
5) Inosine <=> Hypoxanthine. Inosine + Orthophosphate <=> Hypoxanthine + alpha-D-Ribose 1-phosphate (R01863, EC 2.4.2.1). Catalysed by purine-nucleoside phosphorylase: 5496190, 5512261; purine-nucleoside/S-methyl-5'-thioadenosine phosphorylase / adenosine deaminase: 5507551.
6) Hypoxanthine => Xanthine. Hypoxanthine + NAD+ + H2O <=> Xanthine + NADH + H+ (R01768, EC 1.17.1.4). Catalysed by xanthine dehydrogenase/oxidase: 5502195, 5503264, 5505020, 5505093, 5507602, 5517059. Alternatively: Hypoxanthine + Oxygen + H2O <=> Xanthine + Hydrogen peroxide (R01769, EC 1.17.3.2). Catalysed by xanthine dehydrogenase/oxidase: 5502195, 5503264, 5505020, 5505093, 5507602, 5517059.
7) Xanthine => Urate. Xanthine + NAD+ + H2O <=> Urate + NADH + H+ (R02103, EC 1.17.1.4). Catalysed by xanthine dehydrogenase/oxidase: 5502195, 5503264, 5505020, 5505093, 5507602, 5517059. Alternatively: Xanthine + H2O + Oxygen <=> Urate + Hydrogen peroxide (R02107, EC 1.17.3.2). Catalysed by xanthine dehydrogenase/oxidase: 5502195, 5503264, 5505020, 5505093, 5507602, 5517059.

Adenine ribonucleotide biosynthesis, IMP => ADP,ATP (module M00049, complete in this genome)
1) IMP => N6-(1,2-Dicarboxyethyl)-AMP. GTP + IMP + L-Aspartate <=> GDP + Orthophosphate + N6-(1,2-Dicarboxyethyl)-AMP (R01135, EC 6.3.4.4). Catalysed by adenylosuccinate synthase: 5500638, 5503401.
2) N6-(1,2-Dicarboxyethyl)-AMP => AMP. N6-(1,2-Dicarboxyethyl)-AMP <=> Fumarate + AMP (R01083, EC 4.3.2.2). Catalysed by adenylosuccinate lyase: 5516867.
3) AMP <=> ADP. ATP + AMP <=> 2 ADP (R00127, EC 2.7.4.3). Catalysed by adenylate kinase: 5501347, 5508024, 5515204; adenylate kinase: 5503587; adenylate/nucleoside-diphosphate kinase: 5510276. Alternatively: Nucleoside triphosphate + AMP <=> NDP + ADP (R00333, EC 2.7.4.10). Catalysed by nucleoside-triphosphate--adenylate kinase: 5514427.
4) ADP <=> ATP. ATP + NDP <=> ADP + Nucleoside triphosphate (R00331, EC 2.7.4.6). Catalysed by nucleoside-diphosphate kinase: 5501312, 5505855, 5509518, 5522240; adenylate/nucleoside-diphosphate kinase: 5510276.

Guanine ribonucleotide biosynthesis, IMP => GDP,GTP (module M00050, complete in this genome)
1) IMP => Xanthosine 5'-phosphate. IMP + NAD+ + H2O <=> Xanthosine 5'-phosphate + NADH + H+ (R01130, EC 1.1.1.205). Catalysed by IMP dehydrogenase: 5521993, 5522184.
2) Xanthosine 5'-phosphate => GMP. ATP + Xanthosine 5'-phosphate + Ammonia <=> AMP + Diphosphate + GMP (R01230, EC 6.3.5.2). Catalysed by GMP synthase (glutamine-hydrolysing): 116617007, 5506184. Alternatively: ATP + Xanthosine 5'-phosphate + L-Glutamine + H2O <=> AMP + Diphosphate + GMP + L-Glutamate (R01231, EC 6.3.5.2). Catalysed by GMP synthase (glutamine-hydrolysing): 116617007, 5506184.
3) GMP <=> GDP. ATP + GMP <=> ADP + GDP (R00332, EC 2.7.4.8). Catalysed by guanylate kinase: 5509058.
4) GDP <=> GTP. ATP + GDP <=> ADP + GTP (R00330, EC 2.7.4.6). Catalysed by nucleoside-diphosphate kinase: 5501312, 5505855, 5509518, 5522240; adenylate/nucleoside-diphosphate kinase: 5510276.

Guanine ribonucleotide degradation, GMP => Urate (module M00959, complete in this genome)
1) GMP => Guanosine. GMP + H2O <=> Guanosine + Orthophosphate (R01227, EC 3.1.3.5). Catalysed by 5'-nucleotidase: 116614078, 116618173, 5516194, 5516196, 5519793; 5'-nucleotidase: 5513868.
2) Guanosine <=> Guanine. Guanosine + Orthophosphate <=> Guanine + alpha-D-Ribose 1-phosphate (R02147, EC 2.4.2.1). Catalysed by purine-nucleoside phosphorylase: 5496190, 5512261; purine-nucleoside/S-methyl-5'-thioadenosine phosphorylase / adenosine deaminase: 5507551.
3) Guanine => Xanthine. Guanine + H2O <=> Xanthine + Ammonia (R01676, EC 3.5.4.3). Catalysed by guanine deaminase: 5510346.
4) Xanthine => Urate. Reaction R02103 (5502195, 5503264, 5505020, 5505093, 5507602, 5517059), as in step 7 of module M00958. Alternatively: Reaction R02107 (5502195, 5503264, 5505020, 5505093, 5507602, 5517059), as in step 7 of module M00958.

Deoxyribonucleotide biosynthesis, ADP/GDP/CDP/UDP => dATP/dGTP/dCTP/dUTP (module M00053, complete in this genome)
1) ADP => dADP. dADP + Thioredoxin disulfide + H2O <=> Thioredoxin + ADP (R02017, EC 1.17.4.1). Catalysed by ribonucleoside-diphosphate reductase subunit M1: 5522088; ribonucleoside-diphosphate reductase subunit M2: 116619148, 5513934, 5513935.
2) dADP <=> dATP. ATP + dADP <=> ADP + dATP (R01137, EC 2.7.4.6). Catalysed by nucleoside-diphosphate kinase: 5501312, 5505855, 5509518, 5522240; adenylate/nucleoside-diphosphate kinase: 5510276.
3) New starting compound: GDP => dGDP. dGDP + Thioredoxin disulfide + H2O <=> GDP + Thioredoxin (R02019, EC 1.17.4.1). Catalysed by ribonucleoside-diphosphate reductase subunit M1: 5522088; ribonucleoside-diphosphate reductase subunit M2: 116619148, 5513934, 5513935.
4) dGDP <=> dGTP. ATP + dGDP <=> ADP + dGTP (R01857, EC 2.7.4.6). Catalysed by nucleoside-diphosphate kinase: 5501312, 5505855, 5509518, 5522240; adenylate/nucleoside-diphosphate kinase: 5510276.
5) New starting compound: CDP => dCDP. dCDP + Thioredoxin disulfide + H2O <=> Thioredoxin + CDP (R02024, EC 1.17.4.1). Catalysed by ribonucleoside-diphosphate reductase subunit M1: 5522088; ribonucleoside-diphosphate reductase subunit M2: 116619148, 5513934, 5513935.
6) dCDP => dCTP. ATP + dCDP <=> ADP + dCTP (R02326, EC 2.7.4.6). Catalysed by nucleoside-diphosphate kinase: 5501312, 5505855, 5509518, 5522240; adenylate/nucleoside-diphosphate kinase: 5510276.
7) New starting compound: UDP => dUDP. dUDP + Thioredoxin disulfide + H2O <=> Thioredoxin + UDP (R02018, EC 1.17.4.1). Catalysed by ribonucleoside-diphosphate reductase subunit M1: 5522088; ribonucleoside-diphosphate reductase subunit M2: 116619148, 5513934, 5513935.
8) dUDP => dUTP. ATP + dUDP <=> ADP + dUTP (R02331, EC 2.7.4.6). Catalysed by nucleoside-diphosphate kinase: 5501312, 5505855, 5509518, 5522240; adenylate/nucleoside-diphosphate kinase: 5510276.

Purine degradation, xanthine => urea (module M00546, partly present)
1) Xanthine => Urate. Reaction R02103 (5502195, 5503264, 5505020, 5505093, 5507602, 5517059), as in step 7 of module M00958. Alternatively: Reaction R02107 (5502195, 5503264, 5505020, 5505093, 5507602, 5517059), as in step 7 of module M00958.
2) Urate => 5-Hydroxyisourate. Urate + Oxygen + H2O <=> 5-Hydroxyisourate + Hydrogen peroxide (R02106, EC 1.7.3.3). Catalysed by urate oxidase: 5502102.
3) 5-Hydroxyisourate => 5-Hydroxy-2-oxo-4-ureido-2,5-dihydro-1H-imidazole-5-carboxylate. Reaction R06601. No gene is listed for this step.
4) 5-Hydroxy-2-oxo-4-ureido-2,5-dihydro-1H-imidazole-5-carboxylate => (S)-Allantoin. 5-Hydroxy-2-oxo-4-ureido-2,5-dihydro-1H-imidazole-5-carboxylate <=> (S)-Allantoin + CO2 (R06604, EC 4.1.1.97). Catalysed by 2-oxo-4-hydroxy-4-carboxy-5-ureidoimidazoline decarboxylase: 5510212, 5515422.
5) (S)-Allantoin <=> Allantoate. (S)-Allantoin + H2O <=> Allantoate (R02425, EC 3.5.2.5). Catalysed by allantoinase: 5521564.
6) Allantoate <=> Urea. Allantoate + H2O <=> (S)-Ureidoglycolate + Urea (R02422, EC 3.5.3.4). Catalysed by allantoicase: 5503786.

Further reactions
- D-Ribose 5-phosphate => 5-Phospho-alpha-D-ribose 1-diphosphate. ATP + D-Ribose 5-phosphate <=> AMP + 5-Phospho-alpha-D-ribose 1-diphosphate (R01049, EC 2.7.6.1). Catalysed by ribose-phosphate pyrophosphokinase: 5519267.
- 1-(5'-Phosphoribosyl)-5-amino-4-imidazolecarboxamide <=> 5-Amino-4-imidazolecarboxyamide. 1-(5'-Phosphoribosyl)-5-amino-4-imidazolecarboxamide + Diphosphate <=> 5-Amino-4-imidazolecarboxyamide + 5-Phospho-alpha-D-ribose 1-diphosphate (R04378, EC 2.4.2.7). Catalysed by adenine phosphoribosyltransferase: 5504205.
- Hypoxanthine => IMP. IMP + Diphosphate <=> Hypoxanthine + 5-Phospho-alpha-D-ribose 1-diphosphate (R01132, EC 2.4.2.8). Catalysed by hypoxanthine phosphoribosyltransferase: 5504109.
- Adenine <=> Deoxyadenosine. Deoxyadenosine + Orthophosphate <=> Adenine + 2-Deoxy-D-ribose 1-phosphate (R02557, EC 2.4.2.1). Catalysed by purine-nucleoside phosphorylase: 5496190, 5512261.
- dAMP <=> dADP. ATP + dAMP <=> ADP + dADP (R01547, EC 2.7.4.3). Catalysed by adenylate kinase: 5501347, 5508024, 5515204; adenylate kinase: 5503587; adenylate/nucleoside-diphosphate kinase: 5510276.
- dAMP <=> Deoxyadenosine. dAMP + H2O <=> Deoxyadenosine + Orthophosphate (R02088, EC 3.1.3.5, 3.1.3.89). Catalysed by 5'-nucleotidase: 116614078, 116618173, 5516194, 5516196, 5519793; 5'-deoxynucleotidase: 5519397; 5'-nucleotidase: 5513868.
- Deoxyadenosine => Deoxyinosine. Deoxyadenosine + H2O <=> Deoxyinosine + Ammonia (R02556, EC 3.5.4.4). Catalysed by adenosine deaminase: 5517558.
- Deoxyinosine <=> Hypoxanthine. Deoxyinosine + Orthophosphate <=> Hypoxanthine + 2-Deoxy-D-ribose 1-phosphate (R02748, EC 2.4.2.1). Catalysed by purine-nucleoside phosphorylase: 5496190, 5512261.
- Adenine => 8-Hydroxyadenine. Adenine + NAD+ + H2O <=> 8-Hydroxyadenine + NADH + H+ (R12987, EC 1.17.1.4). Catalysed by xanthine dehydrogenase/oxidase: 5502195, 5503264, 5505020, 5505093, 5507602, 5517059.
- 8-Hydroxyadenine => 2,8-Dihydroxyadenine. 8-Hydroxyadenine + NAD+ + H2O <=> 2,8-Dihydroxyadenine + NADH + H+ (R12988, EC 1.17.1.4). Catalysed by xanthine dehydrogenase/oxidase: 5502195, 5503264, 5505020, 5505093, 5507602, 5517059.
- 8-Hydroxyadenine => 2,8-Dihydroxyadenine. 8-Hydroxyadenine + H2O + Oxygen <=> 2,8-Dihydroxyadenine + Hydrogen peroxide (R12990, EC 1.17.3.2). Catalysed by xanthine dehydrogenase/oxidase: 5502195, 5503264, 5505020, 5505093, 5507602, 5517059.
- Adenine => 8-Hydroxyadenine. Adenine + H2O + Oxygen <=> 8-Hydroxyadenine + Hydrogen peroxide (R12989, EC 1.17.3.2). Catalysed by xanthine dehydrogenase/oxidase: 5502195, 5503264, 5505020, 5505093, 5507602, 5517059.
- AMP <=> Adenine. AMP + Diphosphate <=> Adenine + 5-Phospho-alpha-D-ribose 1-diphosphate (R00190, EC 2.4.2.7). Catalysed by adenine phosphoribosyltransferase: 5504205.
- Adenosine <=> AMP. ATP + Adenosine <=> ADP + AMP (R00185, EC 2.7.1.20). Catalysed by adenosine kinase: 5515620.
- Adenosine <=> Adenine. Adenosine + Orthophosphate <=> Adenine + alpha-D-Ribose 1-phosphate (R01561, EC 2.4.2.1). Catalysed by purine-nucleoside phosphorylase: 5496190, 5512261; purine-nucleoside/S-methyl-5'-thioadenosine phosphorylase / adenosine deaminase: 5507551.
- Xanthine => Xanthosine 5'-phosphate. Xanthosine 5'-phosphate + Diphosphate <=> Xanthine + 5-Phospho-alpha-D-ribose 1-diphosphate (R02142, EC 2.4.2.8). Catalysed by hypoxanthine phosphoribosyltransferase: 5504109.
- Xanthosine 5'-phosphate => Xanthosine. Xanthosine 5'-phosphate + H2O <=> Xanthosine + Orthophosphate (R02719, EC 3.1.3.5). Catalysed by 5'-nucleotidase: 116614078, 116618173, 5516194, 5516196, 5519793; 5'-nucleotidase: 5513868.
- Xanthosine <=> Xanthine. Xanthosine + Orthophosphate <=> Xanthine + alpha-D-Ribose 1-phosphate (R02297, EC 2.4.2.1). Catalysed by purine-nucleoside phosphorylase: 5496190, 5512261.
- Urea => HCO3- + Ammonia. Urea + 2 H2O <=> HCO3- + 2 Ammonia (R13420, EC 3.5.1.5). Catalysed by urease: 5515206.
- ADP => AMP. ADP + H2O <=> AMP + Orthophosphate (R00122, EC 3.6.1.5). Catalysed by apyrase: 116619730.
- P1,P4-Bis(5'-adenosyl)tetraphosphate => ATP. P1,P4-Bis(5'-adenosyl)tetraphosphate + H2O <=> ATP + AMP (R00184, EC 3.6.1.17). Catalysed by bis(5'-nucleosidyl)-tetraphosphatase: 5502066.
- ATP => ADP. ATP + H2O <=> ADP + Orthophosphate (R00086, EC 3.6.1.15, 3.6.1.5). Catalysed by apyrase: 116619730; nucleoside-triphosphatase: 5505665.
- ATP => AMP. ATP + H2O <=> AMP + Diphosphate (R00087, EC 3.6.1.9). Catalysed by ectonucleotide pyrophosphatase/phosphodiesterase family member 1/3: 5507488.
- ATP => 3',5'-Cyclic AMP. ATP <=> 3',5'-Cyclic AMP + Diphosphate (R00089, EC 4.6.1.1). Catalysed by adenylate cyclase 3: 5514741; adenylate cyclase 5: 5517880; adenylate cyclase 9: 5519173; adenylate cyclase 10: 5502096.
- 3',5'-Cyclic AMP => AMP. 3',5'-Cyclic AMP + H2O <=> AMP (R00191, EC 3.1.4.17, 3.1.4.53). Catalysed by cAMP-specific phosphodiesterase 4: 5518224; dual 3',5'-cyclic-AMP and -GMP phosphodiesterase 11: 5511171, 5515594; calcium/calmodulin-dependent 3',5'-cyclic nucleotide phosphodiesterase: 5508799; cGMP-dependent 3',5'-cyclic phosphodiesterase: 5510214; high affinity cAMP-specific and IBMX-insensitive 3',5'-cyclic phosphodiesterase 8: 5503136; cAMP and cAMP-inhibited cGMP 3',5'-cyclic phosphodiesterase 10: 5503074, 5516632; cGMP-inhibited 3',5'-cyclic phosphodiesterase A: 116620004, 5515693.
- GMP => IMP. IMP + Ammonia + NADP+ <=> GMP + NADPH + H+ (R01134, EC 1.7.1.7). Catalysed by GMP reductase: 5502773.
- Guanine => GMP. GMP + Diphosphate <=> Guanine + 5-Phospho-alpha-D-ribose 1-diphosphate (R01229, EC 2.4.2.8). Catalysed by hypoxanthine phosphoribosyltransferase: 5504109.
- GDP => GMP. GDP + H2O <=> GMP + Orthophosphate (R00328, EC 3.6.1.5, 3.6.1.6). Catalysed by apyrase: 116619730; ectonucleoside triphosphate diphosphohydrolase 5/6: 116604452, 5514401; soluble calcium-activated nucleotidase 1: 5502159; ectonucleoside triphosphate diphosphohydrolase 4: 116603438.
- dGTP => dGMP. dGTP + H2O <=> dGMP + Diphosphate (R01855, EC 3.6.1.-). Catalysed by XTP/dITP diphosphohydrolase: 5516220.
- dGMP <=> Deoxyguanosine. dGMP + H2O <=> Deoxyguanosine + Orthophosphate (R01968, EC 3.1.3.5, 3.1.3.89). Catalysed by 5'-nucleotidase: 116614078, 116618173, 5516194, 5516196, 5519793; 5'-deoxynucleotidase: 5519397; 5'-nucleotidase: 5513868.
- dGMP <=> dGDP. ATP + dGMP <=> ADP + dGDP (R02090, EC 2.7.4.8). Catalysed by guanylate kinase: 5509058.
- N6-Succino-2-amino-2'-deoxyadenylate => dZMP. N6-Succino-2-amino-2'-deoxyadenylate <=> dZMP + Fumarate (R12851, EC 4.3.2.2). Catalysed by adenylosuccinate lyase: 5516867.
- dZMP => dZDP. dZMP + ATP <=> dZDP + ADP (R12852, EC 2.7.4.8). Catalysed by guanylate kinase: 5509058.
- dZDP => dZTP. dZDP + ATP <=> dZTP + ADP (R12853, EC 2.7.4.6). Catalysed by nucleoside-diphosphate kinase: 5501312, 5505855, 5509518, 5522240.
- Deoxyguanosine <=> Guanine. Deoxyguanosine + Orthophosphate <=> Guanine + 2-Deoxy-D-ribose 1-phosphate (R01969, EC 2.4.2.1). Catalysed by purine-nucleoside phosphorylase: 5496190, 5512261.
- GTP => GDP. GTP + H2O <=> GDP + Orthophosphate (R00335, EC 3.6.1.5). Catalysed by apyrase: 116619730.
- GTP => GMP. GTP + H2O <=> GMP + Diphosphate (R00426, EC 3.6.1.9). Catalysed by ectonucleotide pyrophosphatase/phosphodiesterase family member 1/3: 5507488.
- Guanosine 3'-diphosphate 5'-triphosphate <=> Guanosine 3',5'-bis(diphosphate). Guanosine 3'-diphosphate 5'-triphosphate + H2O <=> Guanosine 3',5'-bis(diphosphate) + Orthophosphate (R03409, EC 3.6.1.11). Catalysed by exopolyphosphatase: 5510036.
- GTP => 3',5'-Cyclic GMP. GTP <=> 3',5'-Cyclic GMP + Diphosphate (R00434, EC 4.6.1.1, 4.6.1.2). Catalysed by guanylate cyclase, other: 5501825, 5512057, 5512066, 5515065; adenylate cyclase 3: 5514741; adenylate cyclase 5: 5517880; adenylate cyclase 9: 5519173; adenylate cyclase 10: 5502096; guanylate cyclase soluble subunit beta: 5519178, 5519234, 5519235; atrial natriuretic peptide receptor 1: 5497664, 5498282, 5507622, 5507623, 5507631, 5516962, 5517072.
- 3',5'-Cyclic GMP => GMP. 3',5'-Cyclic GMP + H2O <=> GMP (R01234, EC 3.1.4.17, 3.1.4.35). Catalysed by dual 3',5'-cyclic-AMP and -GMP phosphodiesterase 11: 5511171, 5515594; calcium/calmodulin-dependent 3',5'-cyclic nucleotide phosphodiesterase: 5508799; retinal rod rhodopsin-sensitive cGMP 3',5'-cyclic phosphodiesterase subunit delta: 5509007; high affinity cGMP-specific 3',5'-cyclic phosphodiesterase 9: 5503186, 5512668; cGMP-specific 3',5'-cyclic phosphodiesterase, invertebrate: 5514591; cGMP-dependent 3',5'-cyclic phosphodiesterase: 5510214; cAMP and cAMP-inhibited cGMP 3',5'-cyclic phosphodiesterase 10: 5503074, 5516632; cGMP-inhibited 3',5'-cyclic phosphodiesterase A: 116620004, 5515693.
- GTP => P1,P4-Bis(5'-guanosyl) tetraphosphate. P1,P4-Bis(5'-guanosyl) tetraphosphate + H2O <=> GTP + GMP (R01232, EC 3.6.1.17). Catalysed by bis(5'-nucleosidyl)-tetraphosphatase: 5502066.
- P1,P3-Bis(5'-adenosyl) triphosphate => ADP. P1,P3-Bis(5'-adenosyl) triphosphate + H2O <=> ADP + AMP (R00187, EC 3.6.1.29). Catalysed by ectonucleotide pyrophosphatase/phosphodiesterase family member 4: 5515726.
- ITP => IDP. ITP + H2O <=> IDP + Orthophosphate (R00719, EC 3.6.1.5). Catalysed by apyrase: 116619730.
- IDP <=> ITP. ATP + IDP <=> ADP + ITP (R00722, EC 2.7.4.6). Catalysed by nucleoside-diphosphate kinase: 5501312, 5505855, 5509518, 5522240; adenylate/nucleoside-diphosphate kinase: 5510276.
- ITP => IMP. ITP + H2O <=> IMP + Diphosphate (R00720, EC 3.6.1.66). Catalysed by XTP/dITP diphosphohydrolase: 5516220.
- IDP => IMP. IDP + H2O <=> IMP + Orthophosphate (R00961, EC 3.6.1.5, 3.6.1.6, 3.6.1.64). Catalysed by apyrase: 116619730; ectonucleoside triphosphate diphosphohydrolase 5/6: 116604452, 5514401; soluble calcium-activated nucleotidase 1: 5502159; ectonucleoside triphosphate diphosphohydrolase 4: 116603438; U8 snoRNA-decapping enzyme: 5516494.
- ADP-ribose => D-Ribose 5-phosphate. ADP-ribose + H2O <=> AMP + D-Ribose 5-phosphate (R01054, EC 3.6.1.13). Catalysed by ADP-ribose diphosphatase: 5502481.
- alpha-D-Ribose 1-phosphate <=> D-Ribose 5-phosphate (R01057, EC 5.4.2.2, 5.4.2.7). Catalysed by phosphoglucomutase: 5509830; phosphoglucomutase / phosphopentomutase: 5516421.
- P1,P4-Bis(5'-xanthosyl) tetraphosphate => XTP. P1,P4-Bis(5'-xanthosyl) tetraphosphate + H2O <=> XTP + Xanthosine 5'-phosphate (R02805, EC 3.6.1.17). Catalysed by bis(5'-nucleosidyl)-tetraphosphatase: 5502066.
- XTP => Xanthosine 5'-phosphate. XTP + H2O <=> Xanthosine 5'-phosphate + Diphosphate (R02720, EC 3.6.1.66). Catalysed by XTP/dITP diphosphohydrolase: 5516220.
- dIDP <=> dITP. ATP + dIDP <=> ADP + dITP (R03530, EC 2.7.4.6). Catalysed by nucleoside-diphosphate kinase: 5501312, 5505855, 5509518, 5522240; adenylate/nucleoside-diphosphate kinase: 5510276.
- dITP => 2'-Deoxyinosine 5'-phosphate. dITP + H2O <=> 2'-Deoxyinosine 5'-phosphate + Diphosphate (R03531, EC 3.6.1.66). Catalysed by XTP/dITP diphosphohydrolase: 5516220.
- dIDP => 2'-Deoxyinosine 5'-phosphate. dIDP + H2O <=> 2'-Deoxyinosine 5'-phosphate + Orthophosphate (R10235, EC 3.6.1.64). Catalysed by U8 snoRNA-decapping enzyme: 5516494.
- Sulfate => Adenylyl sulfate. ATP + Sulfate <=> Diphosphate + Adenylyl sulfate (R00529, EC 2.7.7.4). Catalysed by 3'-phosphoadenosine 5'-phosphosulfate synthase: 5519972.
- Adenylyl sulfate => 3'-Phosphoadenylyl sulfate. ATP + Adenylyl sulfate <=> ADP + 3'-Phosphoadenylyl sulfate (R00509, EC 2.7.1.25). Catalysed by 3'-phosphoadenosine 5'-phosphosulfate synthase: 5519972.

Compounds on the reference map, across all species
ATP; ADP; CO2; Ammonia; AMP; GDP; Glycine; DNA; GTP; RNA; Glyoxylate; 3'-Phosphoadenylyl sulfate; Adenosine 3',5'-bisphosphate; Sulfate; L-Glutamine; ITP; Urea; IDP; D-Ribose 5-phosphate; 5-Phospho-alpha-D-ribose 1-diphosphate; IMP; dATP; GMP; Adenine; Carbamoyl phosphate; dADP; Oxalate; Adenosine; Adenylyl sulfate; Guanine; Hypoxanthine; dGTP; HCO3-; Inosine; ADP-ribose; Deoxyguanosine; dAMP; dGDP; dGMP; Urate; Xanthine; Guanosine; Allantoate; Deoxyadenosine; 3',5'-Cyclic AMP; (S)-Ureidoglycolate; alpha-D-Ribose 1-phosphate; Xanthosine 5'-phosphate; XTP; Oxalureate; 3',5'-Cyclic GMP; Guanosine 3',5'-bis(diphosphate); P1,P4-Bis(5'-adenosyl)tetraphosphate; P1,P4-Bis(5'-guanosyl) tetraphosphate; dIDP; dITP; 3'-AMP; Oxamate; Xanthosine; (S)-Ureidoglycine; (R)(-)-Allantoin; (S)-Allantoin; 2',3'-Cyclic AMP; N-Formiminoglycine; 5-Phosphoribosylamine; Aminoimidazole ribotide; Adenosine tetraphosphate; Inosine 5'-tetraphosphate; N6-(1,2-Dicarboxyethyl)-AMP; 5'-Phosphoribosylglycinamide; 5-Amino-4-imidazolecarboxyamide; 5'-Phosphoribosyl-N-formylglycinamide; P1,P4-Bis(5'-xanthosyl) tetraphosphate; Guanosine 3'-diphosphate 5'-triphosphate; 2-(Formamido)-N1-(5'-phosphoribosyl)acetamidine; 1-(5'-Phosphoribosyl)-5-amino-4-imidazolecarboxamide; 1-(5'-Phosphoribosyl)-5-formamido-4-imidazolecarboxamide; 1-(5-Phospho-D-ribosyl)-5-amino-4-imidazolecarboxylate; 1-(5'-Phosphoribosyl)-5-amino-4-(N-succinocarboxamide)-imidazole; 5-Aminoimidazole; Deoxyinosine; Urate-3-ribonucleoside; 5-Ureido-4-imidazole carboxylate; 5-Amino-4-imidazole carboxylate; Acetyl adenylate; Guanosine 3'-phosphate; 2',3'-Cyclic GMP; Imidazolone; 2'-Deoxyinosine 5'-phosphate; P1,P3-Bis(5'-adenosyl) triphosphate; 5'-Benzoylphosphoadenosine; 5'-Butyrylphosphoinosine; 5-Hydroxyisourate; 5-Hydroxy-2-oxo-4-ureido-2,5-dihydro-1H-imidazole-5-carboxylate; 5-Carboxyamino-1-(5-phospho-D-ribosyl)imidazole; N6-Succino-2-amino-2'-deoxyadenylate; dZMP; dZDP; dZTP; 8-Hydroxyadenine; 2,8-Dihydroxyadenine

Modules complete in this genome
- De novo purine biosynthesis, PRPP + glutamine => IMP (M00048)
- Adenine ribonucleotide biosynthesis, IMP => ADP,ATP (M00049)
- Guanine ribonucleotide biosynthesis, IMP => GDP,GTP (M00050)
- Deoxyribonucleotide biosynthesis, ADP/GDP/CDP/UDP => dATP/dGTP/dCTP/dUTP (M00053)
- PRPP biosynthesis, ribose-5P => PRPP (M00005)
- Guanine ribonucleotide degradation, GMP => Urate (M00959)
- Adenine ribonucleotide degradation, AMP => Urate (M00958)

Related pathways
- Pentose phosphate pathway; Arginine biosynthesis; Alanine, aspartate and glutamate metabolism; Glycine, serine and threonine metabolism; Histidine metabolism; Glyoxylate and dicarboxylate metabolism; Thiamine metabolism; Riboflavin metabolism; Folate biosynthesis
